Pathway: Protein export - Staphylococcus schweitzeri
KEGG pathway ssh03060
Organism: Staphylococcus schweitzeri (Prokaryotes > Bacteria > Bacilli > Staphylococcus)
Projected from a reference pathway through KEGG orthologs, so not all of it need apply to this organism.
Class: Genetic Information Processing > Folding, sorting and degradation

[Genes]
* secY_1 (NCTC13712_02178): preprotein translocase subunit SecY [K03076]
* secY_2 (NCTC13712_02608): preprotein translocase subunit SecY [K03076]
* NCTC13712_00486: preprotein translocase subunit SecE [K03073]
* NCTC13712_00749: preprotein translocase subunit SecG [K03075]
* secDF (NCTC13712_01633): bifunctional preprotein translocase subunit SecD/SecF [K12257]
* yajC (NCTC13712_01634): preprotein translocase subunit YajC [K03210]
* yidC (NCTC13712_02031): Membrane protein YidC [K03217]
* secA1 (NCTC13712_00718): preprotein translocase subunit SecA [K03070; EC 7.4.2.8]
* secA (NCTC13712_02604): preprotein translocase subunit SecA [K03070; EC 7.4.2.8]
* ffh (NCTC13712_01182): Fifty-four homolog [K03106; EC 3.6.5.4]
* ftsY (NCTC13712_01180): Cell division protein FtsY homolog [K03110]
* tatAy (NCTC13712_00293): Sec-independent protein translocase protein TatAy [K03116]
* tatC2 (NCTC13712_00292): Sec-independent protein translocase protein TatCy [K03118]
* spsB_1 (NCTC13712_00909): Signal peptidase IB [K03100; EC 3.4.21.89]
* spsB_2 (NCTC13712_00910): Signal peptidase IB [K03100; EC 3.4.21.89]
* lspA (NCTC13712_01141): Lipoprotein signal peptidase [K03101; EC 3.4.23.36]
